GMP biosynthesis in Luteibaculum oceani

Class: Purine metabolism. Proteins placed by automatic annotation (unreviewed entries).

Sub-pathway: GMP from XMP (L-Gln route)
Step 1 of 1: GMP synthase (glutamine-hydrolyzing) (EC 6.3.5.2). Genes: guaA (FRX97_02525, A0A5C6VE12)
  XMP + L-glutamine + ATP + H2O = GMP + L-glutamate + AMP + diphosphate + 2 H(+) [RHEA:11680]
